Organism: Neomesorhizobium albiziae. Proteins placed by automatic annotation (unreviewed entries).

Member: cytochrome-c oxidase (EC 7.1.1.9). Genes: SAMN04488498_101519 (A0A1I3VJL3), SAMN04488498_106222 (A0A1I3ZNS5), SAMN04488498_11452 (A0A1I4CTE9), SAMN04488498_12055 (A0A1I4DZD5)
  4 Fe(II)-[cytochrome c] + O2 + 8 H(+)(in) = 4 Fe(III)-[cytochrome c] + 2 H2O + 4 H(+)(out) [RHEA:11436]
Other members. Genes: SAMN04488498_106225 (A0A1I3ZNY8)

Pathway: oxidative phosphorylation (energy metabolism) in Neomesorhizobium albiziae.
